One subsystem of 1217696.3 (emmamglass/ProbioticsAndWomensHealth), a genome-scale metabolic model of Acinetobacter colistiniresistens: 29 reactions and 34 genes.
The model file names no subsystems; reactions are grouped by the subsystem or pathway that their identifiers have in BiGG, VMH, KEGG or MetaCyc, so a group may be only a fragment of its pathway.
Gene identifiers with a prefix, such as fpra:CG447_11805, appear to be sequence matches in KEGG and can belong to other species.

reaction | equation | compartment | EC | gene rule | PMID
S-Adenosyl-L-Methionine:Cobalt-Precorrin-5B (C1)-Methyltransferase | S-Adenosyl-L-methionine + Cobalt-precorrin 5B ⇌ S-Adenosyl-homocysteine + Cobalt-precorrin 6 + H+ | cytosol | 2.1.1.195 | fpra:CG447_11805 or fpr:FP2_02770 or pth:PTH_0951 | -
Uroporphyrinogen Methyltransferase | UroporphyrinogenIII + 2 S-Adenosyl-L-methionine ⇌ 2 S-Adenosyl-homocysteine + H+ + Precorrin 2 | cytosol | 2.1.1.107 | fmy:HO273_02705 or ads:FPL17_18720 | -
S-Adenosyl-L-methionine:precorrin-3B C17-methyltransferase | Precorrin 3B + S-Adenosyl-L-methionine ⇌ Precorrin 4 + S-Adenosyl-homocysteine + 2 H+ | cytosol | 2.1.1.131 | fnc:HMPREF0946_00417 | -
precorrin-3B C17-methyltransferase | Cobalt-precorrin 3 + S-Adenosyl-L-methionine ⇌ Cobalt-precorrin 4 + S-Adenosyl-homocysteine + H+ | cytosol | 2.1.1.131 | fnc:HMPREF0946_00417 | -
S-Adenosyl-L-methionine:uroporphyrin-III C-methyltransferase | Precorrin 2 + NAD ⇌ Sirohydrochlorin + NADH + 2 H+ | cytosol | 1.3.1.76 | fmy:HO273_02705 or ads:FPL17_18720 | -
Sirohydrochlorin Ferrochelatase | Fe2+ + Sirohydrochlorin ⇌ Siroheme + 2 H+ | cytosol | 4.99.1.4 | fmy:HO273_02705 or ads:FPL17_18720 | -
Anaerobic Cobalt Chelatase | Co2+ + Sirohydrochlorin ⇌ Cobalt-precorrin 2 + 2 H+ | cytosol | 4.99.1.3 | kal:KALB_1452 | -
ATP:cobinamide Cobeta-adenosyltransferase | Cobinamide + ATP ⇌ Triphosphate + Adenosyl cobinamide | cytosol | 2.5.1.17 | tto:Thethe_02117 or ads:FPL17_17770 | -
ATP:cob(I)yrinic acid-a,c-diamide Cobeta-adenosyltransferase | Cob(I)yrinate diamide + ATP ⇌ Adenosyl cobyrinate diamide + Triphosphate | cytosol | 2.5.1.17 | tto:Thethe_02117 or ads:FPL17_17770 | -
Atp:Cob(I)Alamin Co-Beta-Adenosyltransferase | Cbl + ATP ⇌ Calomide + Triphosphate | cytosol | 2.5.1.17 | tto:Thethe_02117 or ads:FPL17_17770 | -
Cobs | alpha-Ribazole + Adenosylcobinamide-GDP ⇌ Calomide + H+ + GMP | cytosol | 2.7.8.26 | ads:FPL17_05775 | -
rxn04413 | GTP + Adenosyl cobinamide ⇌ Adenosyl cobinamide phosphate + GDP + H+ | cytosol | 2.7.1.156 | ads:FPL17_05795 | -
Adenosyl cobinamide phosphate guanyltransferase | GTP + Adenosyl cobinamide phosphate ⇌ Adenosylcobinamide-GDP + PPi | cytosol | 2.7.7.62 | ads:FPL17_05795 | -
Adenosyl cobinamide kinase | Adenosyl cobinamide + ATP ⇌ Adenosyl cobinamide phosphate + ADP + H+ | cytosol | 2.7.1.156 | ads:FPL17_05795 | -
(S)-4-Amino-5-oxopentanoate 4,5-aminomutase | L-Glutamate1-semialdehyde ⇌ 5-Aminolevulinate | cytosol | 5.4.3.8 | nfa:NFA_14400 or apre:CNX65_15855 or nah:F5544_08375 or ads:FPL17_00700 or snr:SNOUR_37845 | -
5-Aminolevulinate hydro-lyase(adding 5-aminolevulinate and | 2 5-Aminolevulinate → 2 H2O + H+ + Porphobilinogen | cytosol | 4.2.1.24 | ads:FPL17_09700 | -
(4-[2-carboxyethyl]-3-[carboxymethyl]pyrrol-2-yl)methyltransferase (hydrolysing) | 4 Porphobilinogen + H2O → Hydroxymethylbilane + 4 NH3 | cytosol | 2.5.1.61, 4.3.1.8 | ads:FPL17_12905 | -
Hydroxymethylbilane hydro-lyase(cyclizing) | Hydroxymethylbilane ⇌ H2O + UroporphyrinogenIII | cytosol | 4.2.1.75 | ial:IALB_0540 or ads:FPL17_12900 | -
Uroporphyrinogen Iii Decarboxylase | 4 H+ + UroporphyrinogenIII → 4 CO2 + CoproporphyrinogenIII | cytosol | 4.1.1.37 | ads:FPL17_01115 | -
Coproporphyrinogen Iii Oxidase | CoproporphyrinogenIII + O2 + 2 H+ → 2 H2O + 2 CO2 + ProtoporphyrinogenIX | cytosol | 1.3.3.3 | ads:FPL17_16300 | -
Protoporphyrinogen Oxidase (Ppox) | 2 ProtoporphyrinogenIX + 3 O2 ⇌ 2 Protoporphyrin + 6 H2O | cytosol | 1.3.3.4 | slau:SLA_5224 | -
Magnesium-protoporphyrin IX chelatase | Mg + H2O + ATP + Protoporphyrin ⇌ Mg-protoporphyrin IX + ADP + Phosphate + 3 H+ | cytosol | 6.6.1.1 | mka:MK0192 or ssg:Selsp_1208 | -
FCLT | Protoporphyrin + Fe2+ ⇌ Heme + 2 H+ | cytosol | 4.99.1.1 | ads:FPL17_12300 | -
Heme O Biosynthesis | H2O + Heme + Farnesyldiphosphate ⇌ hemeO + PPi + H+ | cytosol | 2.5.1.- | ads:FPL17_07760 | -
Coproporphyrinogen-Iii:S-Adenosyl-L-Methionine Oxidoreductase(Decarboxylating) | 2 S-Adenosyl-L-methionine + CoproporphyrinogenIII ⇌ 2 5'-Deoxyadenosine + 2 CO2 + 2 L-Methionine + ProtoporphyrinogenIX | cytosol | 1.3.98.3, 1.3.99.22 | bhan:CGC63_04135 | -
Ferroxidase, Iron Ii:Oxygen Oxidoreductase | O2 + 4 H+ + 4 Fe2+ ⇌ 4 fe3 + 2 H2O | cytosol | 1.16.3.1 | dvn:HQ394_11640 or ajn:BVL33_05590 or ahl:AHTJS_01560 | -
CobT | Dimethylbenzimidazole + Nicotinate ribonucleotide ⇌ H+ + Niacin + alpha-Ribazole 5'-phosphate | cytosol | 2.4.2.21 | ajn:BVL33_09425 | -
alpha-ribazole 5-phosphate phosphatase | alpha-Ribazole 5'-phosphate + H2O → alpha-Ribazole + Phosphate | cytosol | 3.1.3.73 | kre:GWK63_00375 or ads:FPL17_05785 | -
RXN-10642 | UroporphyrinogenI + 4 H+ → CoproporphyrinogenI + 4 CO2 | cytosol | 4.1.1.37 | ads:FPL17_01115 | -

Subsystem: Porphyrin and chlorophyll metabolism